Organism: Sphingobacterium athyrii. Proteins placed by automatic annotation (unreviewed entries).

Member: anhydro-N-acetylmuramic acid kinase (EC 2.7.1.170). Genes: anmK (DCO56_19555, A0A363NQS2)
  1,6-anhydro-N-acetyl-beta-muramate + ATP + H2O = N-acetyl-D-muramate 6-phosphate + ADP + H(+) [RHEA:24952]

Pathway: peptidoglycan recycling (cell wall biogenesis) in Sphingobacterium athyrii.
